Fatty acid degradation - Cynara cardunculus var. scolymus (artichoke)
KEGG pathway ccav00071
Organism: Cynara cardunculus var. scolymus (artichoke) (Eukaryotes > Plants > Eudicots > Daisy family)
The steps and any description are KEGG's general ones. This genome's genes are matched to them by orthology.
Class: Metabolism > Lipid metabolism

beta-Oxidation (module M00087, complete in this genome):
(1) Palmitoyl-CoA => trans-Hexadec-2-enoyl-CoA. Palmitoyl-CoA + FAD <=> trans-Hexadec-2-enoyl-CoA + FADH2 (R01279, EC 1.3.3.6, 1.3.8.7). Catalysed by acyl-CoA oxidase: LOC112515802 (112515802), LOC112521274 (112521274), LOC112520669 (112520669), LOC112512460 (112512460), LOC112506553 (112506553); acyl-CoA dehydrogenase: 112527445.
(2) trans-Hexadec-2-enoyl-CoA <=> (S)-3-Hydroxyhexadecanoyl-CoA. (S)-3-Hydroxyhexadecanoyl-CoA <=> trans-Hexadec-2-enoyl-CoA + H2O (R04738, EC 4.2.1.17). Catalysed by enoyl-CoA hydratase: 112519175; enoyl-CoA hydratase/3-hydroxyacyl-CoA dehydrogenase: 112501883, 112504620, 112500142, 112500143.
(3) (S)-3-Hydroxyhexadecanoyl-CoA <=> 3-Oxopalmitoyl-CoA. (S)-3-Hydroxyhexadecanoyl-CoA + NAD+ <=> 3-Oxopalmitoyl-CoA + NADH + H+ (R04737, EC 1.1.1.211, 1.1.1.35). Catalysed by enoyl-CoA hydratase/3-hydroxyacyl-CoA dehydrogenase: 112501883, 112504620, 112500142, 112500143.
(4) 3-Oxopalmitoyl-CoA <=> Tetradecanoyl-CoA + Acetyl-CoA. Tetradecanoyl-CoA + Acetyl-CoA <=> CoA + 3-Oxopalmitoyl-CoA (R03991, EC 2.3.1.16). Catalysed by acetyl-CoA acyltransferase 1: 112512685, 112524980, 112520773.
(5) Tetradecanoyl-CoA => trans-Tetradec-2-enoyl-CoA. Tetradecanoyl-CoA + FAD <=> trans-Tetradec-2-enoyl-CoA + FADH2 (R03990, EC 1.3.3.6, 1.3.8.7). Catalysed by acyl-CoA oxidase: LOC112515802, LOC112521274, LOC112520669, LOC112512460, LOC112506553; acyl-CoA dehydrogenase: 112527445.
(6) trans-Tetradec-2-enoyl-CoA <=> (S)-3-Hydroxytetradecanoyl-CoA. (S)-3-Hydroxytetradecanoyl-CoA <=> trans-Tetradec-2-enoyl-CoA + H2O (R04740, EC 4.2.1.17). Catalysed by enoyl-CoA hydratase: 112519175; enoyl-CoA hydratase/3-hydroxyacyl-CoA dehydrogenase: 112501883, 112504620, 112500142, 112500143.
(7) (S)-3-Hydroxytetradecanoyl-CoA <=> 3-Oxotetradecanoyl-CoA. (S)-3-Hydroxytetradecanoyl-CoA + NAD+ <=> 3-Oxotetradecanoyl-CoA + NADH (R04739, EC 1.1.1.211, 1.1.1.35). Catalysed by enoyl-CoA hydratase/3-hydroxyacyl-CoA dehydrogenase: 112501883, 112504620, 112500142, 112500143.
(8) 3-Oxotetradecanoyl-CoA <=> Lauroyl-CoA + Acetyl-CoA. Lauroyl-CoA + Acetyl-CoA <=> CoA + 3-Oxotetradecanoyl-CoA (R03858, EC 2.3.1.16). Catalysed by acetyl-CoA acyltransferase 1: 112512685, 112524980, 112520773.
(9) Lauroyl-CoA => 2-trans-Dodecenoyl-CoA. Lauroyl-CoA + FAD <=> 2-trans-Dodecenoyl-CoA + FADH2 (R03857, EC 1.3.3.6, 1.3.8.7). Catalysed by acyl-CoA oxidase: LOC112515802, LOC112521274, LOC112520669, LOC112512460, LOC112506553; acyl-CoA dehydrogenase: 112527445.
(10) 2-trans-Dodecenoyl-CoA <=> (S)-3-Hydroxydodecanoyl-CoA. (S)-3-Hydroxydodecanoyl-CoA <=> 2-trans-Dodecenoyl-CoA + H2O (R04170, EC 4.2.1.17). Catalysed by enoyl-CoA hydratase: 112519175; enoyl-CoA hydratase/3-hydroxyacyl-CoA dehydrogenase: 112501883, 112504620, 112500142, 112500143.
(11) (S)-3-Hydroxydodecanoyl-CoA <=> 3-Oxododecanoyl-CoA. (S)-3-Hydroxydodecanoyl-CoA + NAD+ <=> 3-Oxododecanoyl-CoA + NADH + H+ (R04741, EC 1.1.1.211, 1.1.1.35). Catalysed by enoyl-CoA hydratase/3-hydroxyacyl-CoA dehydrogenase: 112501883, 112504620, 112500142, 112500143.
(12) 3-Oxododecanoyl-CoA <=> Decanoyl-CoA + Acetyl-CoA. Decanoyl-CoA + Acetyl-CoA <=> CoA + 3-Oxododecanoyl-CoA (R04742, EC 2.3.1.16). Catalysed by acetyl-CoA acyltransferase 1: 112512685, 112524980, 112520773.
(13) Decanoyl-CoA => trans-Dec-2-enoyl-CoA. Decanoyl-CoA + FAD <=> trans-Dec-2-enoyl-CoA + FADH2 (R04754, EC 1.3.3.6, 1.3.8.7). Catalysed by acyl-CoA oxidase: LOC112515802, LOC112521274, LOC112520669, LOC112512460, LOC112506553; acyl-CoA dehydrogenase: 112527445.
(14) trans-Dec-2-enoyl-CoA <=> (S)-Hydroxydecanoyl-CoA. (S)-Hydroxydecanoyl-CoA <=> trans-Dec-2-enoyl-CoA + H2O (R04744, EC 4.2.1.17). Catalysed by enoyl-CoA hydratase: 112519175; enoyl-CoA hydratase/3-hydroxyacyl-CoA dehydrogenase: 112501883, 112504620, 112500142, 112500143.
(15) (S)-Hydroxydecanoyl-CoA <=> 3-Oxodecanoyl-CoA. (S)-Hydroxydecanoyl-CoA + NAD+ <=> 3-Oxodecanoyl-CoA + NADH + H+ (R04743, EC 1.1.1.211, 1.1.1.35). Catalysed by enoyl-CoA hydratase/3-hydroxyacyl-CoA dehydrogenase: 112501883, 112504620, 112500142, 112500143.
(16) 3-Oxodecanoyl-CoA <=> Octanoyl-CoA + Acetyl-CoA. Octanoyl-CoA + Acetyl-CoA <=> CoA + 3-Oxodecanoyl-CoA (R03778, EC 2.3.1.16). Catalysed by acetyl-CoA acyltransferase 1: 112512685, 112524980, 112520773.
(17) Octanoyl-CoA => trans-Oct-2-enoyl-CoA. Octanoyl-CoA + FAD <=> trans-Oct-2-enoyl-CoA + FADH2 (R03777, EC 1.3.3.6, 1.3.8.7). Catalysed by acyl-CoA oxidase: LOC112515802, LOC112521274, LOC112520669, LOC112512460, LOC112506553; acyl-CoA dehydrogenase: 112527445.
(18) trans-Oct-2-enoyl-CoA <=> (S)-3-Hydroxyoctanoyl-CoA. (S)-3-Hydroxyoctanoyl-CoA <=> trans-Oct-2-enoyl-CoA + H2O (R04746, EC 4.2.1.17). Catalysed by enoyl-CoA hydratase: 112519175; enoyl-CoA hydratase/3-hydroxyacyl-CoA dehydrogenase: 112501883, 112504620, 112500142, 112500143.
(19) (S)-3-Hydroxyoctanoyl-CoA <=> 3-Oxooctanoyl-CoA. (S)-3-Hydroxyoctanoyl-CoA + NAD+ <=> 3-Oxooctanoyl-CoA + NADH + H+ (R04745, EC 1.1.1.211, 1.1.1.35). Catalysed by enoyl-CoA hydratase/3-hydroxyacyl-CoA dehydrogenase: 112501883, 112504620, 112500142, 112500143.
(20) 3-Oxooctanoyl-CoA <=> Hexanoyl-CoA + Acetyl-CoA. Hexanoyl-CoA + Acetyl-CoA <=> CoA + 3-Oxooctanoyl-CoA (R04747, EC 2.3.1.16). Catalysed by acetyl-CoA acyltransferase 1: 112512685, 112524980, 112520773.
(21) Hexanoyl-CoA => trans-Hex-2-enoyl-CoA. Hexanoyl-CoA + FAD <=> trans-Hex-2-enoyl-CoA + FADH2 (R04751, EC 1.3.3.6, 1.3.8.7). Catalysed by acyl-CoA oxidase: LOC112515802, LOC112521274, LOC112520669, LOC112512460, LOC112506553; acyl-CoA dehydrogenase: 112527445.
(22) trans-Hex-2-enoyl-CoA <=> (S)-Hydroxyhexanoyl-CoA. (S)-Hydroxyhexanoyl-CoA <=> trans-Hex-2-enoyl-CoA + H2O (R04749, EC 4.2.1.17). Catalysed by enoyl-CoA hydratase: 112519175; enoyl-CoA hydratase/3-hydroxyacyl-CoA dehydrogenase: 112501883, 112504620, 112500142, 112500143.
(23) (S)-Hydroxyhexanoyl-CoA <=> 3-Oxohexanoyl-CoA. (S)-Hydroxyhexanoyl-CoA + NAD+ <=> 3-Oxohexanoyl-CoA + NADH + H+ (R04748, EC 1.1.1.211, 1.1.1.35). Catalysed by enoyl-CoA hydratase/3-hydroxyacyl-CoA dehydrogenase: 112501883, 112504620, 112500142, 112500143.
(24) 3-Oxohexanoyl-CoA <=> Butanoyl-CoA + Acetyl-CoA. Acetyl-CoA + Butanoyl-CoA <=> CoA + 3-Oxohexanoyl-CoA (R01177, EC 2.3.1.16, 2.3.1.9). Catalysed by acetyl-CoA C-acetyltransferase: 112502041, 112506488, 112516590; acetyl-CoA acyltransferase 1: 112512685, 112524980, 112520773.
(25) Butanoyl-CoA => Crotonoyl-CoA. Butanoyl-CoA + FAD <=> FADH2 + Crotonoyl-CoA (R01175, EC 1.3.3.6, 1.3.8.7). Catalysed by acyl-CoA oxidase: LOC112515802, LOC112521274, LOC112520669, LOC112512460, LOC112506553; acyl-CoA dehydrogenase: 112527445.
(26) Crotonoyl-CoA <=> (S)-3-Hydroxybutanoyl-CoA. (S)-3-Hydroxybutanoyl-CoA <=> Crotonoyl-CoA + H2O (R03026, EC 4.2.1.17). Catalysed by enoyl-CoA hydratase: 112519175; enoyl-CoA hydratase/3-hydroxyacyl-CoA dehydrogenase: 112501883, 112504620, 112500142, 112500143.
(27) (S)-3-Hydroxybutanoyl-CoA <=> Acetoacetyl-CoA. (S)-3-Hydroxybutanoyl-CoA + NAD+ <=> Acetoacetyl-CoA + NADH + H+ (R01975, EC 1.1.1.35). Catalysed by enoyl-CoA hydratase/3-hydroxyacyl-CoA dehydrogenase: 112501883, 112504620, 112500142, 112500143.
(28) Acetoacetyl-CoA <=> Acetyl-CoA. 2 Acetyl-CoA <=> CoA + Acetoacetyl-CoA (R00238, EC 2.3.1.16, 2.3.1.9). Catalysed by acetyl-CoA C-acetyltransferase: 112502041, 112506488, 112516590; acetyl-CoA acyltransferase 1: 112512685, 112524980, 112520773.

Further reactions:
Hexadecanoic acid <=> Palmitoyl-CoA. ATP + Hexadecanoic acid + CoA <=> AMP + Palmitoyl-CoA + Diphosphate (R01280, EC 6.2.1.3). Catalysed by long-chain-fatty-acid---CoA ligase: LOC112500761 (112500761), LOC112501312 (112501312), LOC112502412 (112502412), LOC112506591 (112506591), LOC112519414 (112519414), LOC112521459 (112521459), LOC112518618 (112518618), LOC112529193 (112529193), LOC112529203 (112529203), LOC112516557 (112516557), LOC112516677 (112516677).
cis,cis-3,6-Dodecadienoyl-CoA <=> trans,cis-Lauro-2,6-dienoyl-CoA (R04756, EC 5.3.3.8). Catalysed by Delta3-Delta2-enoyl-CoA isomerase: 112523429, 112528896.
Primary alcohol <=> Aldehyde. Primary alcohol + NAD+ <=> Aldehyde + NADH + H+ (R00623, EC 1.1.1.1). Catalysed by S-(hydroxymethyl)glutathione dehydrogenase / alcohol dehydrogenase: 112506517, 112505791, 112519883, 112524719, 112519745, 112519769; alcohol dehydrogenase class-P: LOC112514949 (112514949), LOC112524452 (112524452).
Aldehyde <=> Fatty acid. Aldehyde + NAD+ + H2O <=> Fatty acid + NADH + H+ (R00631, EC 1.2.1.3). Catalysed by aldehyde dehydrogenase (NAD+): 112509698, 112502786, 112514659, 112515883, 112511498, 112510787, 112512809, 112520952, 112515215, 112519319; aldehyde dehydrogenase family 7 member A1: 112516483.
Fatty acid => omega-Hydroxy fatty acid. Fatty acid + Oxygen + [Reduced NADPH---hemoprotein reductase] <=> omega-Hydroxy fatty acid + [Oxidized NADPH---hemoprotein reductase] + H2O (R01348, EC 1.14.14.80). Catalysed by long-chain fatty acid omega-monooxygenase: 112507635; long-chain fatty acid omega-monooxygenase: 112513833.

Modules complete in this genome:
beta-Oxidation, acyl-CoA synthesis (M00086)
beta-Oxidation (M00087)
